# Carotenoid biosynthesis - Coffea arabica (coffee)
KEGG pathway carb00906
Organism: Coffea arabica (coffee) (Eukaryotes > Plants > Eudicots > Madder family)
The steps and any description are KEGG's general ones. This genome's genes are matched to them by orthology.
Only part of this genome's gene assignments is listed here.
Class: Metabolism > Metabolism of terpenoids and polyketides

Reactions:
  (11R)-Carlactonoic acid => (11R)-Methyl carlactonoate. (11R)-Carlactonoic acid + S-Adenosyl-L-methionine <=> (11R)-Methyl carlactonoate + S-Adenosyl-L-homocysteine (R13561, EC 2.1.1.-). Catalysed by carlactonoate methyltransferase: 113700213.
